# Nutrient uptake > nitrogen assimilation > glutamate deamination > glutamate dehydrogenase

Organism: Sequoiadendron giganteum
Source: MapMan bin assignment (PLAZA 5.0)

Genes assigned to this bin (3):
- SEGI_11676
- SEGI_14715
- SEGI_41245

Identifier: 25.1.5.1
Parent bin: Nutrient uptake > nitrogen assimilation > glutamate deamination
